Organism: Rhodovulum imhoffii. Proteins placed by automatic annotation (unreviewed entries).

Sub-pathway: glutathione from L-cysteine and L-glutamate
Step 2 of 2: glutathione synthase (EC 6.3.2.3). Genes: gshB (C8N32_12419, A0A2T5BP13)
  gamma-L-glutamyl-L-cysteine + glycine + ATP = glutathione + ADP + phosphate + H(+) [RHEA:13557]

Pathway: glutathione biosynthesis (sulfur metabolism) in Rhodovulum imhoffii.
